TRNA-queuosine biosynthesis in Macrococcoides goetzii

Class: tRNA modification. Proteins placed by automatic annotation (unreviewed entries).

Member: preQ1 synthase (EC 1.7.1.13). Genes: queF (BFS35_008540, A0A395G9R5)
  7-aminomethyl-7-carbaguanine + 2 NADP(+) = 7-cyano-7-carbaguanine + 2 NADPH + 3 H(+) [RHEA:13409]
Member: tRNA-guanosine(34) preQ1 transglycosylase (EC 2.4.2.29). Genes: tgt (BFS35_001220, A0A2G5NPB3)
  7-aminomethyl-7-carbaguanine + guanosine(34) in tRNA = 7-aminomethyl-7-carbaguanosine(34) in tRNA + guanine [RHEA:24104]
Member: S-adenosylmethionine:tRNA ribosyltransferase-isomerase (EC 2.4.99.17). Genes: queA (BFS35_001215, A0A2G5NQS4)
  7-aminomethyl-7-carbaguanosine(34) in tRNA + S-adenosyl-L-methionine = epoxyqueuosine(34) in tRNA + adenine + L-methionine + 2 H(+) [RHEA:32155]
